EMBL GEMs Methylobacterium aquaticum MA 22A: Fructose and mannose metabolism
Organism: Methylobacterium aquaticum MA 22A
3 reactions and 3 genes.
The model file names no subsystems; reactions are grouped by the subsystem or pathway that their identifiers have in BiGG, VMH, KEGG or MetaCyc, so a group may be only a fragment of its pathway.

- D-Fructose 1-phosphate ⇌ Dihydroxyacetone phosphate + D-Glyceraldehyde in the cytosol. D Fructose 1 phosphate D glyceraldehyde 3 phosphate lyase (EC 4.1.2.13), encoded by WP_060849785.1.
- GTP + H+ + D-Mannose 1-phosphate → GDP-D-mannose + Diphosphate in the cytosol. Mannose 1 phosphate guanylyltransferase (EC 2.7.7.13), encoded by WP_060847222.1.
- NAD+ + D-Sorbitol → D-Fructose + H+ + NADH in the cytosol. D sorbitol dehydrogenase  D fructose producing (EC 1.1.1.15), encoded by WP_060847510.1.

Genes: WP_060849785.1, WP_060847222.1, WP_060847510.1